Organism: Brevibacterium iodinum ATCC 49514. Proteins placed by automatic annotation (unreviewed entries).

Sub-pathway: (S)-3-hydroxy-3-methylglutaryl-CoA from (R)-mevalonate
Step 1 of 1: hydroxymethylglutaryl-CoA reductase (EC 1.1.1.88). Genes: BI49514_02847 (A0A2H1KAS2)
  (R)-mevalonate + 2 NAD(+) + CoA = (3S)-3-hydroxy-3-methylglutaryl-CoA + 2 NADH + 2 H(+) [RHEA:14833]

Pathway: (R)-mevalonate degradation (metabolic intermediate metabolism) in Brevibacterium iodinum ATCC 49514.
